Organism: Stenotrophomonas tumulicola. Proteins placed by automatic annotation (unreviewed entries).

Member: aconitate hydratase (EC 4.2.1.3); 2-methylcitrate dehydratase (EC 4.2.1.79). Genes: H4O11_16015 (A0A7W3FPK6)
  citrate = D-threo-isocitrate [RHEA:10336]
  (2S,3S)-2-methylcitrate = 2-methyl-cis-aconitate + H2O [RHEA:17725]
Member: aconitate hydratase (EC 4.2.1.3); 2-methylisocitrate dehydratase (EC 4.2.1.99). Genes: acnB (H4O11_05550, A0A7W3FKN4)
  citrate = D-threo-isocitrate [RHEA:10336]
  (2S,3R)-3-hydroxybutane-1,2,3-tricarboxylate = 2-methyl-cis-aconitate + H2O [RHEA:17941]
Member: methylisocitrate lyase (EC 4.1.3.30). Genes: prpB (H4O11_15995, A0A7W3IJG7)
  (2S,3R)-3-hydroxybutane-1,2,3-tricarboxylate = pyruvate + succinate [RHEA:16809]

Pathway: propanoate degradation (organic acid metabolism) in Stenotrophomonas tumulicola.
